L-tyrosine biosynthesis in Heliobacterium mobile

Class: Amino-acid biosynthesis. Proteins placed by automatic annotation (unreviewed entries).

Sub-pathway: (4-hydroxyphenyl)pyruvate from prephenate (NAD(+) route)
Step 1 of 1: prephenate dehydrogenase (EC 1.3.1.12). Genes: GJ688_00385 (A0A6I3SBG0)
  prephenate + NAD(+) = 3-(4-hydroxyphenyl)pyruvate + CO2 + NADH [RHEA:13869]
